Fatty Acid Degradation in Sanguibacteroides justesenii OUH 308042
Subsystem of EMBL GEMs Sanguibacteroides justesenii OUH 308042, a genome-scale metabolic model of Sanguibacteroides justesenii OUH 308042. It holds 3 reactions and 3 genes.
The model file names no subsystems; reactions are grouped by the subsystem or pathway that their identifiers have in BiGG, VMH, KEGG or MetaCyc, so a group may be only a fragment of its pathway.

1. Acyl-CoA dehydrogenase (butanoyl-CoA), EC 1.3.99.2
   Crotonoyl-CoA + H+ + NADH → Butanoyl-CoA + NAD+  (cytosol)
   Genes: WP_041502658.1 or WP_041502900.1

2. Acyl-CoA dehydrogenase (hexanoyl-CoA), EC 1.3.1.44
   H+ + Trans-Hex-2-enoyl-CoA + NADH → Hexanoyl-CoA (n-C6:0CoA) + NAD+  (cytosol)
   Genes: WP_041502658.1 or WP_041502900.1

3. Fatty acid  CoA ligase  tetradecanoate
   ATP + CoA + Tetradecanoate (n-C14:0) → AMP + Diphosphate + Tetradecanoyl-CoA (n-C14:0CoA)  (cytosol)
   Genes: WP_041505270.1

Genes: WP_041502658.1, WP_041502900.1, WP_041505270.1